MapMan bin: Coenzyme metabolism > iron-sulfur cluster assembly machinery > mitochondrial ISC system > assembly phase > assembly factor (ISD11)
Species: Helianthus annuus
Database: MapMan bin assignment (PLAZA 5.0)
Identifier: 7.11.2.1.4
Parent bin: Coenzyme metabolism > iron-sulfur cluster assembly machinery > mitochondrial ISC system > assembly phase

Genes assigned to this bin (3):
- HanXRQChr05g0157171
- HanXRQChr04g0101451
- HanXRQChr17g0545301
